# Vesicle trafficking > endocytic trafficking > ESCRT-mediated sorting > ESCRT-I complex > auxiliary VPS23-interacting component SH3P2

Organism: Setaria viridis
Source: MapMan bin assignment (PLAZA 5.0)

Genes assigned to this bin (2):
- LOC117836450 (SH3 domain-containing protein 2)
- LOC117865178 (SH3 domain-containing protein 2)

Identifier: 22.4.1.1.4
Parent bin: Vesicle trafficking > endocytic trafficking > ESCRT-mediated sorting > ESCRT-I complex
